One subsystem of EMBL GEMs Caballeronia zhejiangensis OP 1, a genome-scale metabolic model of Caballeronia zhejiangensis OP 1: 7 reactions and 3 genes.
The model file names no subsystems; reactions are grouped by the subsystem or pathway that their identifiers have in BiGG, VMH, KEGG or MetaCyc, so a group may be only a fragment of its pathway.

1. D alanyl aminopeptidase, EC 3.4.13.22
   D-Alanyl-D-alanine + H2O -> 2 D-Alanine  (extracellular space)
   Genes: LDZ23_RS16515 [WP_008353731_1]

2. Dihydroxy acid dehydratase  2 3 dihydroxy 3 methylpentanoate
   (R)-2,3-Dihydroxy-3-methylpentanoate -> H2O + R 2 Oxo 3 methylpentanoate  (cytosol)
   Genes: LDZ23_RS20975 [WP_008354222_1]

3. Isoleucine dehydrogenase, EC 1.4.1.20, 1.4.1.9
   H2O + L-Isoleucine + NAD+ <-> H+ + NADH + Ammonium + R 2 Oxo 3 methylpentanoate  (cytosol)

4. Methylmalonate semialdehyde dehydrogenase  acylating
   CoA + NAD+ + S Methylmalonate semialdehyde -> CO2 + NADH + Propanoyl-CoA  (cytosol)

5. 5 deoxyribos 5 ylhomocysteinase, EC 4.4.1.21
   H2O + S-Ribosyl-L-homocysteine -> L-Homocysteine + D-Ribose  (cytosol)

6. L methionine R oxide reductase  trdrd
   Reduced thioredoxin + L methionine R oxide -> H2O + L-Methionine + Oxidized thioredoxin  (cytosol)
   Genes: msrB [WP_008349708_1]

7. L methionine R oxide  H2O2
   Hydrogen peroxide + L-Methionine -> H2O + L methionine R oxide  (cytosol)
   Genes: msrB [WP_008349708_1]

Genes: LDZ23_RS16515, LDZ23_RS20975, msrB

Subsystem: Amino acids and related molecules